Glycerophospholipid metabolism in Helcococcus kunzii ATCC 51366
Subsystem of EMBL GEMs Helcococcus kunzii ATCC 51366, a genome-scale metabolic model of Helcococcus kunzii ATCC 51366. It holds 100 reactions and 8 genes.
The model file names no subsystems; reactions are grouped by the subsystem or pathway that their identifiers have in BiGG, VMH, KEGG or MetaCyc, so a group may be only a fragment of its pathway.

1. Acyl-(acyl carrier protein):phosphate acyltransferase (C12:0)
   Dodecanoyl-ACP (n-C12:0ACP) + H+ + Phosphate -> Acyl carrier protein + Dodecanoly-phosphate (n-C12:0)  (cytosol)
   Genes: WP_083831370.1

2. Acyl-phosphate:glycerol-3-phosphate acyltransferase (C12:0)
   Dodecanoly-phosphate (n-C12:0) + Glycerol 3-phosphate -> 1-dodecanoyl-sn-glycerol 3-phosphate + H+ + Phosphate  (cytosol)
   Genes: plsY [WP_005398160_1]

3. 1-tetradecanoyl-sn-glycerol 3-phosphate O-acyltransferase (n-C12:0), EC 2.3.1.51
   1-dodecanoyl-sn-glycerol 3-phosphate + Dodecanoyl-ACP (n-C12:0ACP) -> Acyl carrier protein + 1,2-didodecanoyl-sn-glycerol 3-phosphate  (cytosol)

4. CDP-diacylglycerol synthetase (n-C12:0), EC 2.7.7.41
   CTP + H+ + 1,2-didodecanoyl-sn-glycerol 3-phosphate -> CDP-1,2-didodecanoylglycerol + Diphosphate  (cytosol)
   Genes: HMPREF9709_RS03765 [WP_005398075_1] or WP_083831365.1

5. Phosphatidylglycerol synthase (n-C12:0), EC 2.7.8.5
   CDP-1,2-didodecanoylglycerol + Glycerol 3-phosphate -> CMP + H+ + Phosphatidylglycerophosphate (didodecanoyl, n-C12:0)  (cytosol)
   Genes: pgsA [WP_040463822_1]

6. Phosphatidylglycerol phosphate phosphatase (n-C14:0), EC 3.1.3.27
   H2O + Phosphatidylglycerophosphate (didodecanoyl, n-C12:0) -> Phosphatidylglycerol (didodecanoyl, n-C12:0) + Phosphate  (cytosol)

7. Phosphatidylserine syntase (n-C12:0), EC 2.7.8.8
   CDP-1,2-didodecanoylglycerol + L-Serine -> CMP + H+ + Phosphatidylserine (didodecanoyl, n-C12:0)  (cytosol)

8. Phosphatidylserine decarboxylase (n-C12:0), EC 4.1.1.65
   H+ + Phosphatidylserine (didodecanoyl, n-C12:0) -> CO2 + Phosphatidylethanolamine (didodecanoyl, n-C12:0)  (cytosol)

9. Acylphosphatase (C12:0)
   Dodecanoly-phosphate (n-C12:0) + H2O -> Dodecanoate (n-C12:0) + 2 H+ + Phosphate  (cytosol)
   Genes: WP_050855456.1

10. Acyl-(acyl carrier protein):phosphate acyltransferase (C14:0)
   H+ + Myristoyl-ACP (n-C14:0ACP) + Phosphate -> Acyl carrier protein + Tetradecanoyl-phosphate (n-C14:0)  (cytosol)
   Genes: WP_083831370.1

11. Acylphosphatase (C14:0)
   H2O + Tetradecanoyl-phosphate (n-C14:0) -> 2 H+ + Phosphate + Tetradecanoate (n-C14:0)  (cytosol)
   Genes: WP_050855456.1

12. 2-acyl-glycerophospho-ethanolamine acyltransferase (n-C14:0)
   2-Acyl-sn-glycero-3-phosphoethanolamine (n-C14:0) + ATP + Tetradecanoate (n-C14:0) -> AMP + Phosphatidylethanolamine (ditetradecanoyl, n-C14:0) + Diphosphate  (cytosol)

13. Acyl-(acyl carrier protein):phosphate acyltransferase (C14:1)
   H+ + Phosphate + Cis-tetradec-7-enoyl-[acyl-carrier protein] (n-C14:1) -> Acyl carrier protein + Tetradecanoyl-phosphate (n-C14:1)  (cytosol)
   Genes: WP_083831370.1

14. Acylphosphatase (C14:1)
   H2O + Tetradecanoyl-phosphate (n-C14:1) -> 2 H+ + Phosphate + Tetradecenoate (n-C14:1)  (cytosol)
   Genes: WP_050855456.1

15. 2-acyl-glycerophospho-ethanolamine acyltransferase (n-C14:1)
   2-Acyl-sn-glycero-3-phosphoethanolamine (n-C14:1) + ATP + Tetradecenoate (n-C14:1) -> AMP + Phosphatidylethanolamine (ditetradec-7-enoyl, n-C14:1) + Diphosphate  (cytosol)

16. Acyl-(acyl carrier protein):phosphate acyltransferase (C16:0)
   H+ + Palmitoyl-ACP (n-C16:0ACP) + Phosphate -> Acyl carrier protein + Hexadecanoyl-phosphate (n-C16:0)  (cytosol)
   Genes: WP_083831370.1

17. Acyl-phosphate:glycerol-3-phosphate acyltransferase (C16:0)
   Glycerol 3-phosphate + Hexadecanoyl-phosphate (n-C16:0) -> 1-hexadecanoyl-sn-glycerol 3-phosphate + H+ + Phosphate  (cytosol)
   Genes: plsY [WP_005398160_1]

18. 1-hexadecanoyl-sn-glycerol 3-phosphate O-acyltransferase (n-C16:0), EC 2.3.1.51
   1-hexadecanoyl-sn-glycerol 3-phosphate + Palmitoyl-ACP (n-C16:0ACP) -> Acyl carrier protein + 1,2-dihexadecanoyl-sn-glycerol 3-phosphate  (cytosol)

19. CDP-diacylglycerol synthetase (n-C16:0), EC 2.7.7.41
   CTP + H+ + 1,2-dihexadecanoyl-sn-glycerol 3-phosphate -> CDP-1,2-dihexadecanoylglycerol + Diphosphate  (cytosol)
   Genes: HMPREF9709_RS03765 [WP_005398075_1] or WP_083831365.1

20. Phosphatidylglycerol synthase (n-C16:0), EC 2.7.8.5
   CDP-1,2-dihexadecanoylglycerol + Glycerol 3-phosphate -> CMP + H+ + Phosphatidylglycerophosphate (dihexadecanoyl, n-C16:0)  (cytosol)
   Genes: pgsA [WP_040463822_1]

21. Phosphatidylglycerol phosphate phosphatase (n-C16:0), EC 3.1.3.27
   H2O + Phosphatidylglycerophosphate (dihexadecanoyl, n-C16:0) -> Phosphatidylglycerol (dihexadecanoyl, n-C16:0) + Phosphate  (cytosol)

22. Phosphatidylserine syntase (n-C16:0), EC 2.7.8.8
   CDP-1,2-dihexadecanoylglycerol + L-Serine -> CMP + H+ + Phosphatidylserine (dihexadecanoyl, n-C16:0)  (cytosol)

23. Phosphatidylserine decarboxylase (n-C16:0), EC 4.1.1.65
   H+ + Phosphatidylserine (dihexadecanoyl, n-C16:0) -> CO2 + Phosphatidylethanolamine (dihexadecanoyl, n-C16:0)  (cytosol)

24. Acylphosphatase (C16:0)
   H2O + Hexadecanoyl-phosphate (n-C16:0) -> 2 H+ + Hexadecanoate (n-C16:0) + Phosphate  (cytosol)
   Genes: WP_050855456.1

25. Acyl-(acyl carrier protein):phosphate acyltransferase (C16:1)
   H+ + Cis-hexadec-9-enoyl-[acyl-carrier protein] (n-C16:1) + Phosphate -> Acyl carrier protein + Hexadecanoyl-phosphate (n-C16:1)  (cytosol)
   Genes: WP_083831370.1

26. Acyl-phosphate:glycerol-3-phosphate acyltransferase (C16:1)
   Glycerol 3-phosphate + Hexadecanoyl-phosphate (n-C16:1) -> 1-hexadec-9-enoyl-sn-glycerol 3-phosphate + H+ + Phosphate  (cytosol)
   Genes: plsY [WP_005398160_1]

27. 1-hexadec-7-enoyl-sn-glycerol 3-phosphate O-acyltransferase (n-C16:1), EC 2.3.1.51
   1-hexadec-9-enoyl-sn-glycerol 3-phosphate + Cis-hexadec-9-enoyl-[acyl-carrier protein] (n-C16:1) -> Acyl carrier protein + 1,2-dihexadec-9-enoyl-sn-glycerol 3-phosphate  (cytosol)

28. CDP-diacylglycerol synthetase (n-C16:1), EC 2.7.7.41
   CTP + H+ + 1,2-dihexadec-9-enoyl-sn-glycerol 3-phosphate -> CDP-1,2-dihexadec-9-enoylglycerol + Diphosphate  (cytosol)
   Genes: HMPREF9709_RS03765 [WP_005398075_1] or WP_083831365.1

29. Phosphatidylglycerol synthase (n-C16:1), EC 2.7.8.5
   CDP-1,2-dihexadec-9-enoylglycerol + Glycerol 3-phosphate -> CMP + H+ + Phosphatidylglycerophosphate (dihexadec-9-enoyl, n-C16:1)  (cytosol)
   Genes: pgsA [WP_040463822_1]

30. Phosphatidylglycerol phosphate phosphatase (n-C16:1), EC 3.1.3.27
   H2O + Phosphatidylglycerophosphate (dihexadec-9-enoyl, n-C16:1) -> Phosphatidylglycerol (dihexadec-9-enoyl, n-C16:1) + Phosphate  (cytosol)

31. Phosphatidylserine syntase (n-C16:1), EC 2.7.8.8
   CDP-1,2-dihexadec-9-enoylglycerol + L-Serine -> CMP + H+ + Phosphatidylserine (dihexadec-9-enoyl, n-C16:1)  (cytosol)

32. Phosphatidylserine decarboxylase (n-C16:1), EC 4.1.1.65
   H+ + Phosphatidylserine (dihexadec-9-enoyl, n-C16:1) -> CO2 + Phosphatidylethanolamine (dihexadec-9enoyl, n-C16:1)  (cytosol)

33. Acylphosphatase (C16:1)
   H2O + Hexadecanoyl-phosphate (n-C16:1) -> 2 H+ + Hexadecenoate (n-C16:1) + Phosphate  (cytosol)
   Genes: WP_050855456.1

34. Acyl-(acyl carrier protein):phosphate acyltransferase (C18:0)
   H+ + Octadecanoyl-ACP (n-C18:0ACP) + Phosphate -> Acyl carrier protein + Octadecanoyl-phosphate (n-C18:0)  (cytosol)
   Genes: WP_083831370.1

35. Acylphosphatase (C18:0)
   H2O + Octadecanoyl-phosphate (n-C18:0) -> 2 H+ + Octadecanoate (n-C18:0) + Phosphate  (cytosol)
   Genes: WP_050855456.1

36. 2-acyl-glycerophospho-ethanolamine acyltransferase (n-C18:0), EC 2.3.1.40
   2-Acyl-sn-glycero-3-phosphoethanolamine (n-C18:0) + ATP + Octadecanoate (n-C18:0) -> AMP + Phosphatidylethanolamine (dioctadecanoyl, n-C18:0) + Diphosphate  (cytosol)

37. Acyl-(acyl carrier protein):phosphate acyltransferase (C18:1)
   H+ + Cis-octadec-11-enoyl-[acyl-carrier protein] (n-C18:1) + Phosphate -> Acyl carrier protein + Octadecanoyl-phosphate (n-C18:1)  (cytosol)
   Genes: WP_083831370.1

38. Acylphosphatase (C18:1)
   H2O + Octadecanoyl-phosphate (n-C18:1) -> 2 H+ + Octadecenoate (n-C18:1) + Phosphate  (cytosol)
   Genes: WP_050855456.1

39. 2-acyl-glycerophospho-ethanolamine acyltransferase (n-C18:1)
   2-Acyl-sn-glycero-3-phosphoethanolamine (n-C18:1) + ATP + Octadecenoate (n-C18:1) -> AMP + Phosphatidylethanolamine (dioctadec-11-enoyl, n-C18:1) + Diphosphate  (cytosol)

40. Diacylglycerol kinase (n-C12:0)
   1,2-Diacyl-sn-glycerol (didodecanoyl, n-C12:0) + ATP -> ADP + H+ + 1,2-didodecanoyl-sn-glycerol 3-phosphate  (cytosol)
   Genes: HMPREF9709_RS06320 [WP_005398762_1]

41. Diacylglycerol kinase (n-C14:0)
   1,2-Diacyl-sn-glycerol (ditetradecanoyl, n-C14:0) + ATP -> ADP + H+ + 1,2-ditetradecanoyl-sn-glycerol 3-phosphate  (cytosol)
   Genes: HMPREF9709_RS06320 [WP_005398762_1]

42. CDP-diacylglycerol synthetase (n-C14:0), EC 2.7.7.41
   CTP + H+ + 1,2-ditetradecanoyl-sn-glycerol 3-phosphate -> CDP-1,2-ditetradecanoylglycerol + Diphosphate  (cytosol)
   Genes: HMPREF9709_RS03765 [WP_005398075_1] or WP_083831365.1

43. Phosphatidylglycerol synthase (n-C14:0)
   CDP-1,2-ditetradecanoylglycerol + Glycerol 3-phosphate -> CMP + H+ + Phosphatidylglycerophosphate (ditetradecanoyl, n-C14:0)  (cytosol)
   Genes: pgsA [WP_040463822_1]

44. Phosphatidylglycerol phosphate phosphatase (n-C14:0)
   H2O + Phosphatidylglycerophosphate (ditetradecanoyl, n-C14:0) -> Phosphatidylglycerol (ditetradecanoyl, n-C14:0) + Phosphate  (cytosol)

45. Diacylglycerol kinase (n-C16:0), EC 2.7.1.107
   1,2-Diacyl-sn-glycerol (dihexadecanoyl, n-C16:0) + ATP -> ADP + H+ + 1,2-dihexadecanoyl-sn-glycerol 3-phosphate  (cytosol)
   Genes: HMPREF9709_RS06320 [WP_005398762_1]

46. Diacylglycerol kinase (n-C16:1)
   1,2-Diacyl-sn-glycerol (dihexadec-9-enoyl, n-C16:1) + ATP -> ADP + H+ + 1,2-dihexadec-9-enoyl-sn-glycerol 3-phosphate  (cytosol)
   Genes: HMPREF9709_RS06320 [WP_005398762_1]

47. Diacylglycerol kinase (n-C18:0)
   1,2-Diacyl-sn-glycerol (dioctadecanoyl, n-C18:0) + ATP -> ADP + H+ + 1,2-dioctadecanoyl-sn-glycerol 3-phosphate  (cytosol)
   Genes: HMPREF9709_RS06320 [WP_005398762_1]

48. CDP-diacylglycerol synthetase (n-C18:0), EC 2.7.7.41
   CTP + H+ + 1,2-dioctadecanoyl-sn-glycerol 3-phosphate -> CDP-1,2-dioctadecanoylglycerol + Diphosphate  (cytosol)
   Genes: HMPREF9709_RS03765 [WP_005398075_1] or WP_083831365.1

49. Phosphatidylglycerol synthase (n-C18:0), EC 2.7.8.5
   CDP-1,2-dioctadecanoylglycerol + Glycerol 3-phosphate -> CMP + H+ + Phosphatidylglycerophosphate (dioctadecanoyl, n-C18:0)  (cytosol)
   Genes: pgsA [WP_040463822_1]

50. Phosphatidylglycerol phosphate phosphatase (n-C18:0), EC 3.1.3.27
   H2O + Phosphatidylglycerophosphate (dioctadecanoyl, n-C18:0) -> Phosphatidylglycerol (dioctadecanoyl, n-C18:0) + Phosphate  (cytosol)

51. Diacylglycerol kinase (n-C18:1)
   1,2-Diacyl-sn-glycerol (dioctadec-11-enoyl, n-C18:1) + ATP -> ADP + H+ + 1,2-dioctadec-11-enoyl-sn-glycerol 3-phosphate  (cytosol)
   Genes: HMPREF9709_RS06320 [WP_005398762_1]

52. CDP-diacylglycerol synthetase (n-C18:1), EC 2.7.7.41
   CTP + H+ + 1,2-dioctadec-11-enoyl-sn-glycerol 3-phosphate -> CDP-1,2-dioctadec-11-enoylglycerol + Diphosphate  (cytosol)
   Genes: HMPREF9709_RS03765 [WP_005398075_1] or WP_083831365.1

53. Phosphatidylglycerol synthase (n-C18:1), EC 2.7.8.5
   CDP-1,2-dioctadec-11-enoylglycerol + Glycerol 3-phosphate -> CMP + H+ + Phosphatidylglycerophosphate (dioctadec-11-enoyl, n-C18:1)  (cytosol)
   Genes: pgsA [WP_040463822_1]

54. Phosphatidylglycerol phosphate phosphatase (n-C18:1), EC 3.1.3.27
   H2O + Phosphatidylglycerophosphate (dioctadec-11-enoyl, n-C18:1) -> Phosphatidylglycerol (dioctadec-11-enoyl, n-C18:1) + Phosphate  (cytosol)

55. Lysophospholipase L2 (2-acylglycerophosphotidate, n-C16:1)
   2-hexadec-9-enoyl-sn-glycerol 3-phosphate + H2O -> Glycerol 3-phosphate + 2 H+ + Hexadecenoate (n-C16:1)  (cytosol)

56. Glycerol-3-phosphate acyltransferase (C12:0), EC 2.3.1.15
   Dodecanoyl-ACP (n-C12:0ACP) + Glycerol 3-phosphate -> 1-dodecanoyl-sn-glycerol 3-phosphate + Acyl carrier protein  (cytosol)
   Genes: WP_083831370.1

57. Glycerol-3-phosphate acyltransferase (C16:0), EC 2.3.1.15
   Glycerol 3-phosphate + Palmitoyl-ACP (n-C16:0ACP) -> 1-hexadecanoyl-sn-glycerol 3-phosphate + Acyl carrier protein  (cytosol)
   Genes: WP_083831370.1

58. Glycerol-3-phosphate acyltransferase (C16:1), EC 2.3.1.15
   Glycerol 3-phosphate + Cis-hexadec-9-enoyl-[acyl-carrier protein] (n-C16:1) -> 1-hexadec-9-enoyl-sn-glycerol 3-phosphate + Acyl carrier protein  (cytosol)
   Genes: WP_083831370.1

59. Glycerol-3-phosphate acyltransferase (C18:0), EC 2.3.1.15
   Glycerol 3-phosphate + Octadecanoyl-ACP (n-C18:0ACP) -> 1-octadecanoyl-sn-glycerol 3-phosphate + Acyl carrier protein  (cytosol)
   Genes: WP_083831370.1

60. 1-octadecanoyl-sn-glycerol 3-phosphate O-acyltransferase (n-C18:0), EC 2.3.1.51
   1-octadecanoyl-sn-glycerol 3-phosphate + Octadecanoyl-ACP (n-C18:0ACP) -> Acyl carrier protein + 1,2-dioctadecanoyl-sn-glycerol 3-phosphate  (cytosol)

61. Lysophospholipase L2 (2-acylglycerophosphoethanolamine, n-C16:1)
   2-Acyl-sn-glycero-3-phosphoethanolamine (n-C16:1) + H2O -> Sn-Glycero-3-phosphoethanolamine + H+ + Hexadecenoate (n-C16:1)  (cytosol)

62. Glycerophosphodiester phosphodiesterase (Glycerophosphoethanolamine), EC 3.1.4.46
   Sn-Glycero-3-phosphoethanolamine + H2O -> Ethanolamine + Glycerol 3-phosphate + H+  (cytosol)
   Genes: HMPREF9709_RS06575 [WP_005398814_1]

63. Phosphatidate phosphatase (periplasmic, n-C18:0)
   H2O + 1,2-dioctadecanoyl-sn-glycerol 3-phosphate -> 1,2-Diacyl-sn-glycerol (dioctadecanoyl, n-C18:0) + Phosphate  (periplasm)

64. Phosphatidylglycerol phosphate phosphatase (periplasm, n-C14:0), EC 3.1.3.27
   H2O + Phosphatidylglycerophosphate (didodecanoyl, n-C12:0) -> Phosphatidylglycerol (didodecanoyl, n-C12:0) + Phosphate  (periplasm)

65. Cardiolipin synthase (periplasmic, n-C12:0)
   2 Phosphatidylglycerol (didodecanoyl, n-C12:0) <-> Cardiolipin (tetradodecanoyl, n-C12:0) + Glycerol  (periplasm)

66. Cardiolipin hydrolase (periplasm, n-C12:0)
   Cardiolipin (tetradodecanoyl, n-C12:0) + H2O -> H+ + 1,2-didodecanoyl-sn-glycerol 3-phosphate + Phosphatidylglycerol (didodecanoyl, n-C12:0)  (periplasm)

67. Phosphatidate phosphatase (periplasmic, n-C12:0)
   H2O + 1,2-didodecanoyl-sn-glycerol 3-phosphate -> 1,2-Diacyl-sn-glycerol (didodecanoyl, n-C12:0) + Phosphate  (periplasm)

68. Phospholipase A2 (phosphatidylglycerol, n-C12:0) (periplasm)
   H2O + Phosphatidylglycerol (didodecanoyl, n-C12:0) -> 1-Acyl-sn-glycero-3-phosphoglycerol (n-C12:0) + Dodecanoate (n-C12:0) + H+  (periplasm)

69. Lysophospholipase L1 (2-acylglycerophosphoglycerol, n-C12:0) (periplasm)
   1-Acyl-sn-glycero-3-phosphoglycerol (n-C12:0) + H2O -> Dodecanoate (n-C12:0) + Glycerophosphoglycerol + H+  (periplasm)

70. Cardiolipin synthase (periplasmic, n-C14:0)
   2 Phosphatidylglycerol (ditetradecanoyl, n-C14:0) <-> Cardiolipin (tetratetradecanoyl, n-C14:0) + Glycerol  (periplasm)

71. Cardiolipin hydrolase (periplasm, n-C14:0)
   Cardiolipin (tetratetradecanoyl, n-C14:0) + H2O -> H+ + 1,2-ditetradecanoyl-sn-glycerol 3-phosphate + Phosphatidylglycerol (ditetradecanoyl, n-C14:0)  (periplasm)

72. Phosphatidate phosphatase (periplasmic, n-C14:0)
   H2O + 1,2-ditetradecanoyl-sn-glycerol 3-phosphate -> 1,2-Diacyl-sn-glycerol (ditetradecanoyl, n-C14:0) + Phosphate  (periplasm)

73. Cardiolipin synthase (periplasmic, n-C16:0)
   2 Phosphatidylglycerol (dihexadecanoyl, n-C16:0) <-> Cardiolipin (tetrahexadecanoyl, n-C16:0) + Glycerol  (periplasm)

74. Cardiolipin hydrolase (periplasm, n-C16:0)
   Cardiolipin (tetrahexadecanoyl, n-C16:0) + H2O -> H+ + 1,2-dihexadecanoyl-sn-glycerol 3-phosphate + Phosphatidylglycerol (dihexadecanoyl, n-C16:0)  (periplasm)

75. Phosphatidate phosphatase (periplasmic, n-C16:0), EC 3.1.3.4
   H2O + 1,2-dihexadecanoyl-sn-glycerol 3-phosphate -> 1,2-Diacyl-sn-glycerol (dihexadecanoyl, n-C16:0) + Phosphate  (periplasm)

76. Phospholipase A2 (phosphatidylglycerol, n-C16:0) (periplasm)
   H2O + Phosphatidylglycerol (dihexadecanoyl, n-C16:0) -> 1-Acyl-sn-glycero-3-phosphoglycerol (n-C16:0) + H+ + Hexadecanoate (n-C16:0)  (periplasm)

77. Lysophospholipase L1 (2-acylglycerophosphoglycerol, n-C16:0) (periplasm)
   1-Acyl-sn-glycero-3-phosphoglycerol (n-C16:0) + H2O -> Glycerophosphoglycerol + H+ + Hexadecanoate (n-C16:0)  (periplasm)

78. Cardiolipin synthase (periplasmic, n-C16:1)
   2 Phosphatidylglycerol (dihexadec-9-enoyl, n-C16:1) <-> Cardiolipin (tetrahexadec-9-enoyl, n-C16:1) + Glycerol  (periplasm)

79. Cardiolipin hydrolase (periplasm, n-C16:1)
   Cardiolipin (tetrahexadec-9-enoyl, n-C16:1) + H2O -> H+ + 1,2-dihexadec-9-enoyl-sn-glycerol 3-phosphate + Phosphatidylglycerol (dihexadec-9-enoyl, n-C16:1)  (periplasm)

80. Phosphatidate phosphatase (periplasmic, n-C16:1)
   H2O + 1,2-dihexadec-9-enoyl-sn-glycerol 3-phosphate -> 1,2-Diacyl-sn-glycerol (dihexadec-9-enoyl, n-C16:1) + Phosphate  (periplasm)

81. Phospholipase A1 (phosphatidate, n-C16:1) (periplasm)
   H2O + 1,2-dihexadec-9-enoyl-sn-glycerol 3-phosphate -> 2-hexadec-9-enoyl-sn-glycerol 3-phosphate + Hexadecenoate (n-C16:1)  (periplasm)

82. Cardiolipin synthase (periplasmic, n-C18:1)
   2 Phosphatidylglycerol (dioctadec-11-enoyl, n-C18:1) <-> Cardiolipin (tetraoctadec-11-enoyl, n-C18:1) + Glycerol  (periplasm)

83. Cardiolipin hydrolase (periplasm, n-C18:1)
   Cardiolipin (tetraoctadec-11-enoyl, n-C18:1) + H2O -> H+ + 1,2-dioctadec-11-enoyl-sn-glycerol 3-phosphate + Phosphatidylglycerol (dioctadec-11-enoyl, n-C18:1)  (periplasm)

84. Phosphatidate phosphatase (periplasmic, n-C18:1)
   H2O + 1,2-dioctadec-11-enoyl-sn-glycerol 3-phosphate -> 1,2-Diacyl-sn-glycerol (dioctadec-11-enoyl, n-C18:1) + Phosphate  (periplasm)

85. Phosphatidylglycerol phosphate phosphatase (periplasm, n-C14:0)
   H2O + Phosphatidylglycerophosphate (ditetradecanoyl, n-C14:0) -> Phosphatidylglycerol (ditetradecanoyl, n-C14:0) + Phosphate  (periplasm)

86. Phosphatidylglycerol phosphate phosphatase (periplasm, n-C16:0), EC 3.1.3.27
   H2O + Phosphatidylglycerophosphate (dihexadecanoyl, n-C16:0) -> Phosphatidylglycerol (dihexadecanoyl, n-C16:0) + Phosphate  (periplasm)

87. Phosphatidylglycerol phosphate phosphatase (periplasm, n-C16:1), EC 3.1.3.27
   H2O + Phosphatidylglycerophosphate (dihexadec-9-enoyl, n-C16:1) -> Phosphatidylglycerol (dihexadec-9-enoyl, n-C16:1) + Phosphate  (periplasm)

88. Phosphatidylglycerol phosphate phosphatase (periplasm, n-C18:1), EC 3.1.3.27
   H2O + Phosphatidylglycerophosphate (dioctadec-11-enoyl, n-C18:1) -> Phosphatidylglycerol (dioctadec-11-enoyl, n-C18:1) + Phosphate  (periplasm)

89. Phospholipase A1 (phosphatidylethanolamine, n-C14:0) (periplasm)
   H2O + Phosphatidylethanolamine (ditetradecanoyl, n-C14:0) -> 2-Acyl-sn-glycero-3-phosphoethanolamine (n-C14:0) + H+ + Tetradecanoate (n-C14:0)  (periplasm)

90. Phospholipase A1 (phosphatidylethanolamine, n-C14:1) (periplasm)
   H2O + Phosphatidylethanolamine (ditetradec-7-enoyl, n-C14:1) -> 2-Acyl-sn-glycero-3-phosphoethanolamine (n-C14:1) + H+ + Tetradecenoate (n-C14:1)  (periplasm)

91. Phospholipase A1 (phosphatidylethanolamine, n-C16:1) (periplasm)
   H2O + Phosphatidylethanolamine (dihexadec-9enoyl, n-C16:1) -> 2-Acyl-sn-glycero-3-phosphoethanolamine (n-C16:1) + H+ + Hexadecenoate (n-C16:1)  (periplasm)

92. Phospholipase A1 (phosphatidylethanolamine, n-C18:0) (periplasm), EC 3.1.1.32
   H2O + Phosphatidylethanolamine (dioctadecanoyl, n-C18:0) -> 2-Acyl-sn-glycero-3-phosphoethanolamine (n-C18:0) + H+ + Octadecanoate (n-C18:0)  (periplasm)

93. Phospholipase A1 (phosphatidylethanolamine, n-C18:1) (periplasm)
   H2O + Phosphatidylethanolamine (dioctadec-11-enoyl, n-C18:1) -> 2-Acyl-sn-glycero-3-phosphoethanolamine (n-C18:1) + H+ + Octadecenoate (n-C18:1)  (periplasm)

94. Phospholipase A2 (phosphatidylethanolamine, n-C12:0) (periplasm)
   H2O + Phosphatidylethanolamine (didodecanoyl, n-C12:0) -> 1-Acyl-sn-glycero-3-phosphoethanolamine (n-C12:0) + Dodecanoate (n-C12:0) + H+  (periplasm)

95. Lysophospholipase L1 (2-acylglycerophosphoethanolamine, n-C12:0) (periplasm)
   1-Acyl-sn-glycero-3-phosphoethanolamine (n-C12:0) + H2O -> Dodecanoate (n-C12:0) + Sn-Glycero-3-phosphoethanolamine + H+  (periplasm)

96. Phospholipase A2 (phosphatidylethanolamine, n-C16:0) (periplasm)
   H2O + Phosphatidylethanolamine (dihexadecanoyl, n-C16:0) -> 1-Acyl-sn-glycero-3-phosphoethanolamine (n-C16:0) + H+ + Hexadecanoate (n-C16:0)  (periplasm)

97. Lysophospholipase L1 (2-acylglycerophosphoethanolamine, n-C16:0) (periplasm)
   1-Acyl-sn-glycero-3-phosphoethanolamine (n-C16:0) + H2O -> Sn-Glycero-3-phosphoethanolamine + H+ + Hexadecanoate (n-C16:0)  (periplasm)

98. Phospholipase A2 (phosphatidylglycerol, n-C18:0) (periplasm)
   H2O + Phosphatidylglycerol (dioctadecanoyl, n-C18:0) -> 1-Acyl-sn-glycero-3-phosphoglycerol (n-C18:0) + H+ + Octadecanoate (n-C18:0)  (periplasm)

99. Lysophospholipase L1 (2-acylglycerophosphoglycerol, n-C18:0) (periplasm)
   1-Acyl-sn-glycero-3-phosphoglycerol (n-C18:0) + H2O -> Glycerophosphoglycerol + H+ + Octadecanoate (n-C18:0)  (periplasm)

100. Sulfite reductase
   5 H+ + 3 NADH + Sulfite -> 3 H2O + Hydrogen sulfide + 3 NAD+  (cytosol)

Genes: WP_083831370.1, plsY, WP_050855456.1, HMPREF9709_RS06320, HMPREF9709_RS03765, WP_083831365.1, HMPREF9709_RS06575, pgsA